L-glutamate biosynthesis via GLT pathway in Schizopora paradoxa

Class: Amino-acid biosynthesis. Proteins placed by automatic annotation (unreviewed entries).

Sub-pathway: L-glutamate from 2-oxoglutarate and L-glutamine (NAD(+) route)
Step 1 of 1: glutamate synthase (NADH) (EC 1.4.1.14). Genes: SCHPADRAFT_324977 (A0A0H2RRD9)
  2 L-glutamate + NAD(+) = L-glutamine + 2-oxoglutarate + NADH + H(+) [RHEA:13753]
